Pathway: Monobactam biosynthesis - Vagococcus carniphilus
KEGG pathway vcp00261
Organism: Vagococcus carniphilus (Prokaryotes > Bacteria > Bacilli > Vagococcus)
Derived from the reference map by orthology, which does not show that the pathway is active here.
Only part of this genome's gene assignments is listed here.
Class: Metabolism > Biosynthesis of other secondary metabolites

Reactions
L-Aspartate => 4-Phospho-L-aspartate. ATP + L-Aspartate <=> ADP + 4-Phospho-L-aspartate (R00480, EC 2.7.2.4). Catalysed by aspartate kinase: H9L18_03510.

Other genes on the map
H9L18_02670: aspartate-semialdehyde dehydrogenase [K00133; EC 1.2.1.11]
